L-isoleucine biosynthesis in Beggiatoa alba B18LD

Class: Amino-acid biosynthesis. Proteins placed by automatic annotation (unreviewed entries).

Sub-pathway: 2-oxobutanoate from L-threonine
Step 1 of 1: threonine ammonia-lyase (EC 4.3.1.19). Genes: ilvA (BegalDRAFT_1231, U5FCD6)
  L-threonine = 2-oxobutanoate + NH4(+) [RHEA:22108]

Sub-pathway: L-isoleucine from 2-oxobutanoate
Step 1 of 4: acetolactate synthase (EC 2.2.1.6). Genes: BegalDRAFT_2550 (I3CIF0), BegalDRAFT_2551 (U5FCF6)
  2 pyruvate + H(+) = (2S)-2-acetolactate + CO2 [RHEA:25249]
Step 2 of 4: ketol-acid reductoisomerase (NADP(+)) (EC 1.1.1.86); ketol-acid reductoisomerase [NAD(P)(+)] (EC 1.1.1.383). Genes: ilvC (BegalDRAFT_2549, I3CIE9)
  (2R)-2,3-dihydroxy-3-methylbutanoate + NADP(+) = (2S)-2-acetolactate + NADPH + H(+) [RHEA:22068]
  (2R,3R)-2,3-dihydroxy-3-methylpentanoate + NADP(+) = (S)-2-ethyl-2-hydroxy-3-oxobutanoate + NADPH + H(+) [RHEA:13493]
Step 3 of 4: dihydroxy-acid dehydratase (EC 4.2.1.9). Genes: ilvD (BegalDRAFT_1084, I3CEE4)
  (2R)-2,3-dihydroxy-3-methylbutanoate = 3-methyl-2-oxobutanoate + H2O [RHEA:24809]
  (2R,3R)-2,3-dihydroxy-3-methylpentanoate = (S)-3-methyl-2-oxopentanoate + H2O [RHEA:27694]
Step 4 of 4: branched-chain-amino-acid transaminase (EC 2.6.1.42). Genes: ilvE (BegalDRAFT_1120, I3CEH9)
  L-isoleucine + 2-oxoglutarate = (S)-3-methyl-2-oxopentanoate + L-glutamate [RHEA:24801]
  L-valine + 2-oxoglutarate = 3-methyl-2-oxobutanoate + L-glutamate [RHEA:24813]
  L-leucine + 2-oxoglutarate = 4-methyl-2-oxopentanoate + L-glutamate [RHEA:18321]
